A KEGG organism pathway
Organism: Telopea speciosissima (New South Wales waratah) (Eukaryotes > Plants > Eudicots > Protea family)
Projected from a reference pathway through KEGG orthologs, so not all of it need apply to this organism.

## Reaction sequence 1 (genes listed for only part of it)
1. L-Methionine => S-Adenosyl-L-methionine. Orthophosphate + Diphosphate + S-Adenosyl-L-methionine <=> ATP + L-Methionine + H2O (R00177, EC 2.5.1.6). Catalysed by S-adenosylmethionine synthetase: 122645767, 122651408, 122654282, 122670963.
2. S-Adenosyl-L-methionine => S-Adenosylmethioninamine. S-Adenosyl-L-methionine + H+ <=> S-Adenosylmethioninamine + CO2 (R00178, EC 4.1.1.50). Catalysed by S-adenosylmethionine decarboxylase: 122640177, 122658377, 122660302, 122665634, 122669121.
3. S-Adenosylmethioninamine => 5'-Methylthioadenosine. S-Adenosylmethioninamine + Putrescine <=> 5'-Methylthioadenosine + Spermidine (R01920, EC 2.5.1.16). Catalysed by spermidine synthase: 122654452, 122659444, 122664908, 122672727.
4. 5'-Methylthioadenosine => 5-Methylthio-D-ribose. 5'-Methylthioadenosine + H2O <=> Adenine + 5-Methylthio-D-ribose (R01401, EC 3.2.2.16). Catalysed by 5'-methylthioadenosine nucleosidase: 122660292, 122661914.
5. 5-Methylthio-D-ribose => S-Methyl-5-thio-D-ribose 1-phosphate. ATP + 5-Methylthio-D-ribose <=> ADP + S-Methyl-5-thio-D-ribose 1-phosphate (R04143, EC 2.7.1.100). Catalysed by 5-methylthioribose kinase: 122660058.
6. S-Methyl-5-thio-D-ribose 1-phosphate <=> S-Methyl-5-thio-D-ribulose 1-phosphate (R04420, EC 5.3.1.23). Catalysed by methylthioribose-1-phosphate isomerase: 122648366, 122657460.
7. S-Methyl-5-thio-D-ribulose 1-phosphate => 2,3-Diketo-5-methylthiopentyl-1-phosphate. S-Methyl-5-thio-D-ribulose 1-phosphate <=> 2,3-Diketo-5-methylthiopentyl-1-phosphate + H2O (R07392, EC 4.2.1.109). Catalysed by methylthioribulose 1-phosphate dehydratase / enolase-phosphatase E1: 122639939, 122652271.
8. 2,3-Diketo-5-methylthiopentyl-1-phosphate => 2-Hydroxy-3-keto-5-methylthiopentenyl-1-phosphate. Reaction R07393. No gene is listed for this step.
9. 2-Hydroxy-3-keto-5-methylthiopentenyl-1-phosphate => 1,2-Dihydroxy-5-(methylthio)pent-1-en-3-one. Reaction R07394. No gene is listed for this step.
- Alternative to steps 8-9: 2,3-Diketo-5-methylthiopentyl-1-phosphate => 1,2-Dihydroxy-5-(methylthio)pent-1-en-3-one. 2,3-Diketo-5-methylthiopentyl-1-phosphate + H2O <=> 1,2-Dihydroxy-5-(methylthio)pent-1-en-3-one + Orthophosphate (R07395, EC 3.1.3.77). Catalysed by methylthioribulose 1-phosphate dehydratase / enolase-phosphatase E1: 122639939, 122652271.
10. 1,2-Dihydroxy-5-(methylthio)pent-1-en-3-one => 4-Methylthio-2-oxobutanoic acid. 1,2-Dihydroxy-5-(methylthio)pent-1-en-3-one + Oxygen <=> 4-Methylthio-2-oxobutanoic acid + Formate (R07364, EC 1.13.11.54). Catalysed by 1,2-dihydroxy-3-keto-5-methylthiopentene dioxygenase: 122642675, 122644126, 122646613.
11. 4-Methylthio-2-oxobutanoic acid => L-Methionine. 4-Methylthio-2-oxobutanoic acid + L-Glutamate <=> L-Methionine + 2-Oxoglutarate (R07396, EC 2.6.1.5). Catalysed by tyrosine aminotransferase: 122640844, 122651932, 122651933, 122651934, 122651936. Alternatively: L-Glutamine + 4-Methylthio-2-oxobutanoic acid <=> 2-Oxoglutaramate + L-Methionine (R12507, EC 2.6.1.117). Catalysed by L-glutamine---4-(methylsulfanyl)-2-oxobutanoate aminotransferase: 122655950.

## Reaction sequence 2 (genes listed for only part of it)
1. L-Aspartate => 4-Phospho-L-aspartate. ATP + L-Aspartate <=> ADP + 4-Phospho-L-aspartate (R00480, EC 2.7.2.4). Catalysed by aspartate kinase: 122656359, 122672862; bifunctional aspartokinase / homoserine dehydrogenase 1: 122661324.
2. 4-Phospho-L-aspartate => L-Aspartate 4-semialdehyde. L-Aspartate 4-semialdehyde + Orthophosphate + NADP+ <=> 4-Phospho-L-aspartate + NADPH + H+ (R02291, EC 1.2.1.11). Catalysed by aspartate-semialdehyde dehydrogenase: 122652490.
3. L-Aspartate 4-semialdehyde <=> L-Homoserine. L-Homoserine + NAD+ <=> L-Aspartate 4-semialdehyde + NADH + H+ (R01773, EC 1.1.1.3). Catalysed by bifunctional aspartokinase / homoserine dehydrogenase 1: 122661324. Alternatively: L-Homoserine + NADP+ <=> L-Aspartate 4-semialdehyde + NADPH + H+ (R01775, EC 1.1.1.3). Catalysed by bifunctional aspartokinase / homoserine dehydrogenase 1: 122661324.
4. L-Homoserine <=> O-Succinyl-L-homoserine. Reaction R01777. No gene is listed for this step.
5. O-Succinyl-L-homoserine => L-Cystathionine. O-Succinyl-L-homoserine + L-Cysteine <=> L-Cystathionine + Succinate (R03260, EC 2.5.1.48). Catalysed by cystathionine gamma-synthase: 122654147, 122671282.
6. From the product of step 3: L-Homoserine => O-Phospho-L-homoserine. ATP + L-Homoserine <=> ADP + O-Phospho-L-homoserine (R01771, EC 2.7.1.39). Catalysed by homoserine kinase: 122643545, 122643678, 122643681, 122643682, 122643683, 122644188, 122648280, 122654225, 122654229.
7. O-Phospho-L-homoserine => L-Cystathionine. O-Phospho-L-homoserine + L-Cysteine <=> L-Cystathionine + Orthophosphate (R13363, EC 2.5.1.160). Catalysed by plant cystathionine gamma-synthase: 122654147, 122671282.
8. L-Cystathionine => L-Homocysteine. L-Cystathionine + H2O <=> L-Homocysteine + Ammonia + Pyruvate (R01286, EC 4.4.1.13). Catalysed by cysteine-S-conjugate beta-lyase: 122644725.
9. L-Homocysteine => L-Methionine. 5-Methyltetrahydropteroyltri-L-glutamate + L-Homocysteine <=> Tetrahydropteroyltri-L-glutamate + L-Methionine (R04405, EC 2.1.1.14). Catalysed by 5-methyltetrahydropteroyltriglutamate--homocysteine methyltransferase: 122649760, 122659855, 122671348.

## Reaction sequence 3
1. L-Methionine => S-Adenosyl-L-methionine. Reaction R00177 (122645767, 122651408, 122654282, 122670963), as in step 1 of reaction sequence 1.
2. S-Adenosyl-L-methionine => 1-Aminocyclopropane-1-carboxylate. S-Adenosyl-L-methionine <=> 1-Aminocyclopropane-1-carboxylate + 5'-Methylthioadenosine (R00179, EC 4.4.1.14). Catalysed by 1-aminocyclopropane-1-carboxylate synthase: 122655644, 122659875, 122662309, 122669755; 1-aminocyclopropane-1-carboxylate synthase 1/2/6: 122646222, 122646404, 122666060.
3. 1-Aminocyclopropane-1-carboxylate => Ethylene. 1-Aminocyclopropane-1-carboxylate + Ascorbate + Oxygen <=> Ethylene + Cyanide ion + Dehydroascorbate + CO2 + 2 H2O (R07214, EC 1.14.17.4). Catalysed by aminocyclopropanecarboxylate oxidase: 122640436, 122642019, 122653769, 122668204, 122669381.

## Reaction sequence 4
1. L-Serine <=> O-Acetyl-L-serine. L-Serine + Acetyl-CoA <=> O-Acetyl-L-serine + CoA (R00586, EC 2.3.1.30). Catalysed by serine O-acetyltransferase: 122640223, 122641069, 122643668, 122643669, 122653539, 122657907.
2. O-Acetyl-L-serine + Hydrogen sulfide => L-Cysteine. O-Acetyl-L-serine + Hydrogen sulfide <=> L-Cysteine + Acetate (R00897, EC 2.5.1.47). Catalysed by cysteine synthase: 122639993, 122643960, 122648569, 122648570, 122648572, 122648573, 122655758; L-3-cyanoalanine synthase/ cysteine synthase: 122662430, 122662748.

## Reaction sequence 5 (genes listed for only part of it)
1. L-Methionine => S-Adenosyl-L-methionine. Reaction R00177 (122645767, 122651408, 122654282, 122670963), as in step 1 of reaction sequence 1.
2. S-Adenosyl-L-methionine => S-Adenosyl-L-homocysteine. S-Adenosyl-L-methionine + DNA cytosine <=> S-Adenosyl-L-homocysteine + 5-Methylcytosine in DNA (R04858, EC 2.1.1.37). Catalysed by DNA (cytosine-5)-methyltransferase 1: 122642230, 122643858, 122646492, 122646680, 122662817, 122667714; DNA (cytosine-5)-methyltransferase 3: 122671764.
3. S-Adenosyl-L-homocysteine => L-Homocysteine. S-Adenosyl-L-homocysteine + H2O <=> Adenosine + L-Homocysteine (R00192, EC 3.13.2.1). Catalysed by adenosylhomocysteinase: 122657863, 122667155.
4. L-Serine + L-Homocysteine => L-Cystathionine. Reaction R01290. No gene is listed for this step.

## Further reactions
- L-Methionine => Methanethiol. L-Methionine + H2O <=> Methanethiol + Ammonia + 2-Oxobutanoate (R00654, EC 4.4.1.11). Catalysed by methionine-gamma-lyase: 122639165, 122640215, 122640216, 122640217, 122664562.
- L-Methionine => 4-Methylthio-2-oxobutanoic acid. L-Methionine + Indolepyruvate <=> 4-Methylthio-2-oxobutanoic acid + L-Tryptophan (R12055, EC 2.6.1.-). Catalysed by aromatic aminotransferase: 122651562, 122671551.
- S-Adenosyl-L-methionine => Nicotianamine + 5'-Methylthioadenosine. 3 S-Adenosyl-L-methionine <=> 3 5'-Methylthioadenosine + Nicotianamine (R00075, EC 2.5.1.43). Catalysed by nicotianamine synthase: 122646631, 122660360, 122669296.
- 1,2-Dihydroxy-5-(methylthio)pent-1-en-3-one => 3-(Methylthio)propanoate. 1,2-Dihydroxy-5-(methylthio)pent-1-en-3-one + Oxygen <=> 3-(Methylthio)propanoate + Formate + CO (R07363, EC 1.13.11.53). Catalysed by 1,2-dihydroxy-3-keto-5-methylthiopentene dioxygenase: 122642675, 122644126, 122646613.
- L-Homocysteine => L-Methionine. S-Methyl-L-methionine + L-Homocysteine <=> 2 L-Methionine (R11063, EC 2.1.1.10). Catalysed by homocysteine S-methyltransferase: 122639546, 122643757, 122664019.
- O-Acetyl-L-homoserine => L-Homocysteine. O-Acetyl-L-homoserine + Thiosulfate + Thioredoxin + H+ <=> L-Homocysteine + Sulfite + Thioredoxin disulfide + Acetate (R02026). Catalysed by cystathionine gamma-synthase: 122654147, 122671282.
- O-Acetyl-L-homoserine => L-Cystathionine. O-Acetyl-L-homoserine + L-Cysteine <=> L-Cystathionine + Acetate (R03217, EC 2.5.1.48). Catalysed by cystathionine gamma-synthase: 122654147, 122671282.
- O-Succinyl-L-homoserine => 2-Oxobutanoate. O-Succinyl-L-homoserine + H2O <=> 2-Oxobutanoate + Succinate + Ammonia (R00999, EC 2.5.1.48). Catalysed by cystathionine gamma-synthase: 122654147, 122671282.
- 2-Oxobutanoate <=> (S)-2-Aminobutanoate. (S)-2-Aminobutanoate + 2-Oxoglutarate <=> 2-Oxobutanoate + L-Glutamate (R10991, EC 2.6.1.42). Catalysed by branched-chain amino acid aminotransferase: 122657101, 122660579, 122661033, 122667626.
- (S)-2-Aminobutanoate => gamma-L-Glutamyl-L-2-aminobutyrate. ATP + L-Glutamate + (S)-2-Aminobutanoate <=> ADP + Orthophosphate + gamma-L-Glutamyl-L-2-aminobutyrate (R10993, EC 6.3.2.2). Catalysed by glutamate---cysteine ligase: 122640056.
- gamma-L-Glutamyl-L-2-aminobutyrate => Ophthalmate. ATP + gamma-L-Glutamyl-L-2-aminobutyrate + Glycine <=> ADP + Orthophosphate + Ophthalmate (R10994, EC 6.3.2.3). Catalysed by glutathione synthase: 122659480, 122667184.
- 2-Oxobutanoate <=> (S)-2-Aminobutanoate. L-Alanine + 2-Oxobutanoate <=> Pyruvate + (S)-2-Aminobutanoate (R10992, EC 2.6.1.44). Catalysed by alanine-glyoxylate transaminase / (R)-3-amino-2-methylpropionate-pyruvate transaminase: 122648973, 122667629, 122672710.
- O-Succinyl-L-homoserine => L-Homocysteine. O-Succinyl-L-homoserine + Hydrogen sulfide <=> L-Homocysteine + Succinate (R01288, EC 2.5.1.48). Catalysed by cystathionine gamma-synthase: 122654147, 122671282.
- L-Cysteine <=> Pyruvate. L-Cysteine + H2O <=> Hydrogen sulfide + Pyruvate + Ammonia (R00782, EC 4.4.1.13, 4.4.1.28). Catalysed by cysteine-S-conjugate beta-lyase: 122644725; L-cysteine desulfhydrase: 122647796, 122647799, 122647800, 122672570.
- 3-Sulfino-L-alanine => 3-Sulfinylpyruvate. 3-Sulfino-L-alanine + 2-Oxoglutarate <=> 3-Sulfinylpyruvate + L-Glutamate (R02619, EC 2.6.1.1). Catalysed by aspartate aminotransferase, chloroplastic: 122651837; aspartate aminotransferase, cytoplasmic: 122670872; aspartate aminotransferase, mitochondrial: 122639403, 122649478, 122671942.
- Mercaptopyruvate => 3-Mercaptolactate. 3-Mercaptolactate + NAD+ <=> Mercaptopyruvate + NADH + H+ (R03104, EC 1.1.1.27). Catalysed by L-lactate dehydrogenase: 122652694, 122671287.
- Mercaptopyruvate => Pyruvate. Mercaptopyruvate + Thioredoxin <=> Hydrogen sulfide + Pyruvate + Thioredoxin disulfide (R03105, EC 2.8.1.2). Catalysed by thiosulfate/3-mercaptopyruvate sulfurtransferase: 122640850, 122652066.
- L-Cysteine <=> Mercaptopyruvate. L-Cysteine + 2-Oxoglutarate <=> Mercaptopyruvate + Glutamate (R00896, EC 2.6.1.1). Catalysed by aspartate aminotransferase, chloroplastic: 122651837; aspartate aminotransferase, cytoplasmic: 122670872; aspartate aminotransferase, mitochondrial: 122639403, 122649478, 122671942.
- L-Cysteate <=> 3-Sulfopyruvate. L-Cysteate + 2-Oxoglutarate <=> 3-Sulfopyruvate + L-Glutamate (R02433, EC 2.6.1.1). Catalysed by aspartate aminotransferase, chloroplastic: 122651837; aspartate aminotransferase, cytoplasmic: 122670872; aspartate aminotransferase, mitochondrial: 122639403, 122649478, 122671942.
- D-Cysteine => Pyruvate. D-Cysteine + H2O <=> Hydrogen sulfide + Ammonia + Pyruvate (R01874, EC 4.4.1.15). Catalysed by D-cysteine desulfhydrase: 122646432, 122671528.
- L-Cystine => Thiocysteine. L-Cystine + H2O <=> Pyruvate + Ammonia + Thiocysteine (R02408, EC 4.4.1.13). Catalysed by cysteine-S-conjugate beta-lyase: 122644725.
- O-Phospho-L-serine <=> 3-Phosphonooxypyruvate. O-Phospho-L-serine + 2-Oxoglutarate <=> 3-Phosphonooxypyruvate + L-Glutamate (R04173, EC 2.6.1.52). Catalysed by phosphoserine aminotransferase: 122641767.
- 3-Phosphonooxypyruvate <=> 3-Phospho-D-glycerate. 3-Phospho-D-glycerate + NAD+ <=> 3-Phosphonooxypyruvate + NADH + H+ (R01513, EC 1.1.1.95). Catalysed by D-3-phosphoglycerate dehydrogenase / 2-oxoglutarate reductase: 122658597, 122660587, 122662181.
- O-Phospho-L-serine => L-Cysteine. O-Phospho-L-serine + Hydrogen sulfide <=> L-Cysteine + Orthophosphate (R07274, EC 2.5.1.47). Catalysed by cysteine synthase: 122639993, 122643960, 122648569, 122648570, 122648572, 122648573, 122655758.
- O-Acetyl-L-serine => S-Sulfo-L-cysteine. O-Acetyl-L-serine + Thiosulfate <=> S-Sulfo-L-cysteine + Acetate (R03132, EC 2.5.1.144). Catalysed by S-sulfo-L-cysteine synthase (O-acetyl-L-serine-dependent): 122652568.
- (2R)-3-Sulfolactate <=> 3-Sulfopyruvate. (2R)-3-Sulfolactate + NAD+ <=> 3-Sulfopyruvate + NADH + H+ (R07136, EC 1.1.1.37). Catalysed by malate dehydrogenase: 122642032, 122659290, 122663721; malate dehydrogenase: 122640805, 122651838, 122657580, 122662027, 122667545.

## Compounds on the reference map, across all species
S-Adenosyl-L-methionine; S-Adenosyl-L-homocysteine; Pyruvate; L-Alanine; L-Aspartate; Glutathione; Sulfate; L-Serine; L-Methionine; Sulfite; L-Cysteine; 2-Oxobutanoate; L-Homocysteine; 5'-Methylthioadenosine; 3-Phospho-D-glycerate; L-Homoserine; Hydrogen sulfide; Methanethiol; L-Aspartate 4-semialdehyde; L-Cystine; L-Cysteate; 3-Sulfino-L-alanine; D-Cysteine; Mercaptopyruvate; O-Acetyl-L-serine; O-Phospho-L-serine; O-Acetyl-L-homoserine; O-Succinyl-L-homoserine; S-Adenosylmethioninamine; 4-Methylthio-2-oxobutanoic acid; 1-Aminocyclopropane-1-carboxylate; L-Homocystine; Thiocysteine; Dehydroalanine; L-Cystathionine; (S)-2-Aminobutanoate; L-Methionine S-oxide; 4-Phospho-L-aspartate; 5-Methylthio-D-ribose; N-Formylmethionine; 3-Phosphonooxypyruvate; S-Inosyl-L-homocysteine; S-Ribosyl-L-homocysteine; S-Methyl-5-thio-D-ribose 1-phosphate; S-Methyl-5-thio-D-ribulose 1-phosphate; Nicotianamine; Aminoacyl-L-methionine; S-Glutathionyl-L-cysteine; 3-Sulfinylpyruvate; 3-Sulfopyruvate; 3-Mercaptolactate; S-Sulfo-L-cysteine; Ethylene; 3-(Methylthio)propanoate; Sulfur dioxide; 1-Deoxy-D-xylulose 5-phosphate; HSO3-; (S)-3-Sulfolactate; (2R)-3-Sulfolactate; 1,2-Dihydroxy-5-(methylthio)pent-1-en-3-one; 2,3-Diketo-5-methylthiopentyl-1-phosphate; 2-Hydroxy-3-keto-5-methylthiopentenyl-1-phosphate; N-Acyl-L-homoserine lactone; 5'-S-Methyl-5'-thioinosine; gamma-L-Glutamyl-L-2-aminobutyrate; Ophthalmate; S-Methyl-1-thio-D-xylulose 5-phosphate

This pathway is Cysteine and methionine metabolism - Telopea speciosissima (New South Wales waratah).
KEGG pathway tss00270
Class: Metabolism > Amino acid metabolism

Cysteine and methionine are sulfur-containing amino acids. Cysteine is synthesized from serine through different pathways in different organism groups. In bacteria and plants, cysteine is converted from serine (via acetylserine) by transfer of hydrogen sulfide. In animals, methionine-derived homocysteine is used as sulfur source and its condensation product with serine (cystathionine) is converted to cysteine. Cysteine is metabolized to pyruvate in multiple routes. Methionine is an essential amino acid, which animals cannot synthesize. In bacteria and plants, methionine is synthesized from aspartate. S-Adenosylmethionine (SAM), synthesized from methionine and ATP, is a methyl group donor in many important transfer reactions including DNA methylation for regulation of gene expression. SAM may also be used to regenerate methionine in the methionine salvage pathway.

## Modules complete in this genome
- Cysteine biosynthesis, serine => cysteine (M00021)
- Ethylene biosynthesis, methionine => ethylene (M00368)
- Methionine salvage pathway (M00034)
- Methionine biosynthesis, aspartate => homoserine => methionine (M00017)

## Related pathways
- Glycolysis / Gluconeogenesis; Alanine, aspartate and glutamate metabolism; Glycine, serine and threonine metabolism; Valine, leucine and isoleucine biosynthesis; Taurine and hypotaurine metabolism; Glutathione metabolism; Pyruvate metabolism; Propanoate metabolism; Pantothenate and CoA biosynthesis; Terpenoid backbone biosynthesis; Sulfur metabolism
